16bestgem Chordaria linearis: taurine biosynthesis II
Organism: Chordaria linearis
3 reactions and 4 genes.

1. Cysteamine:oxygen oxidoreductase (CYSTEAMINE-DIOXYGENASE-RXN)
   dioxygen + cysteamine -> H+ + hypotaurine  (cytosol)
   Genes: (C_linearis_contig25_6268_1) or (C_linearis_contig35_8949_1) or (C_linearis_contig25_6266_1)

2. hypotaurine:NAD+ oxidoreductase (HYPOTAURINE-DEHYDROGENASE-RXN)
   hypotaurine + H2O + NAD+ -> taurine + NADH + H+  (cytosol)

3. (R)-4'-Phosphopantothenate:L-cysteine ligase (RXN66-555)
   (R)-4'-phosphopantothenate + L-cysteine + ATP -> H+ + (R)-4'-phosphopantothenoyl-L-cysteine + diphosphate + AMP  (cytosol)
   Genes: C_linearis_contig39_9655_1

Genes: C_linearis_contig25_6268_1, C_linearis_contig35_8949_1, C_linearis_contig25_6266_1, C_linearis_contig39_9655_1